Glycolysis in Mycena sanguinolenta

Class: Carbohydrate degradation. Proteins placed by automatic annotation (unreviewed entries).

Sub-pathway: D-glyceraldehyde 3-phosphate and glycerone phosphate from D-glucose
Step 1 of 4: hexokinase (EC 2.7.1.1). Genes: MSAN_00952500 (A0A8H6YV41)
  a D-hexose + ATP = a D-hexose 6-phosphate + ADP + H(+) [RHEA:22740]
  D-fructose + ATP = D-fructose 6-phosphate + ADP + H(+) [RHEA:16125]
Step 2 of 4: glucose-6-phosphate isomerase (EC 5.3.1.9). Genes: pgi (MSAN_01292000, A0A8H6YI22)
  alpha-D-glucose 6-phosphate = beta-D-fructose 6-phosphate [RHEA:11816]
Step 3 of 4: 6-phosphofructokinase (EC 2.7.1.11). Genes: MSAN_00375300 (A0A8H7DIV3)
  beta-D-fructose 6-phosphate + ATP = beta-D-fructose 1,6-bisphosphate + ADP + H(+) [RHEA:16109]
Step 4 of 4: fructose-bisphosphate aldolase (EC 4.1.2.13). Genes: MSAN_01396900 (A0A8H6Y5X2), MSAN_01291600 (A0A8H7D5F7)
  beta-D-fructose 1,6-bisphosphate = D-glyceraldehyde 3-phosphate + dihydroxyacetone phosphate [RHEA:14729]

Sub-pathway: D-glyceraldehyde 3-phosphate from glycerone phosphate
Step 1 of 1: triose-phosphate isomerase (EC 5.3.1.1). Genes: MSAN_02458900 (A0A8H6WXT4), MSAN_00168700 (A0A8H7DJA0)
  D-glyceraldehyde 3-phosphate = dihydroxyacetone phosphate [RHEA:18585]

Sub-pathway: pyruvate from D-glyceraldehyde 3-phosphate
Step 1 of 5: glyceraldehyde-3-phosphate dehydrogenase (phosphorylating) (EC 1.2.1.12); glyceraldehyde-3-phosphate dehydrogenase (NAD(P)(+)) (phosphorylating) (EC 1.2.1.59). Genes: MSAN_02523000 (A0A8H6TS97)
  D-glyceraldehyde 3-phosphate + phosphate + NAD(+) = (2R)-3-phospho-glyceroyl phosphate + NADH + H(+) [RHEA:10300]
Step 3 of 5: phosphoglycerate mutase (2,3-diphosphoglycerate-dependent) (EC 5.4.2.11); phosphoglycerate mutase (2,3-diphosphoglycerate-independent) (EC 5.4.2.12). Genes: MSAN_01391800 (A0A8H7D0L6)
  (2R)-2-phosphoglycerate = (2R)-3-phosphoglycerate [RHEA:15901]
Step 4 of 5: phosphopyruvate hydratase (EC 4.2.1.11). Genes: MSAN_02464000 (A0A8H6WWY8), MSAN_02254200 (A0A8H6XC37)
  (2R)-2-phosphoglycerate = phosphoenolpyruvate + H2O [RHEA:10164]
Step 5 of 5: pyruvate kinase (EC 2.7.1.40). Genes: MSAN_02170100 (A0A8H6XFI1)
  pyruvate + ATP = phosphoenolpyruvate + ADP + H(+) [RHEA:18157]

Not placed at a step:
Other members. Genes: MSAN_00560300 (A0A8H6ZA68), MSAN_01414200 (A0A8H7D0J2)
